A KEGG organism pathway
Organism: Xenorhabdus bovienii CS03 (Prokaryotes > Bacteria > Enterobacteria > Xenorhabdus)
Projected from a reference pathway through KEGG orthologs, so not all of it need apply to this organism.

Reaction sequence 1 (genes listed for only part of it):
1) L-Glutamate => 4-Aminobutanoate. Reaction R00261. No gene is listed for this step.
2) 4-Aminobutanoate <=> Succinate semialdehyde. 4-Aminobutanoate + 2-Oxoglutarate <=> Succinate semialdehyde + L-Glutamate (R01648, EC 2.6.1.19). Catalysed by 4-aminobutyrate aminotransferase: puuE (XBW1_0100).
3) Succinate semialdehyde => Succinate. Succinate semialdehyde + NAD+ + H2O <=> Succinate + NADH + H+ (R00713, EC 1.2.1.16). Catalysed by succinate-semialdehyde dehydrogenase / glutarate-semialdehyde dehydrogenase: gabD (XBW1_1474). Alternatively: Succinate semialdehyde + NADP+ + H2O <=> Succinate + NADPH + H+ (R00714, EC 1.2.1.16, 1.2.1.79). Catalysed by succinate-semialdehyde dehydrogenase / glutarate-semialdehyde dehydrogenase: gabD.

Further reactions:
L-Glutamate <=> Ammonia + 2-Oxoglutarate. L-Glutamate + NADP+ + H2O <=> 2-Oxoglutarate + Ammonia + NADPH + H+ (R00248, EC 1.4.1.13, 1.4.1.4). Catalysed by glutamate dehydrogenase (NADP+): gdhA (XBW1_0121); glutamate synthase (NADPH) large chain: gltB (XBW1_0587); glutamate synthase (NADPH) small chain: gltD (XBW1_0586).
L-Glutamine + 2-Oxoglutarate => L-Glutamate. 2 L-Glutamate + NADP+ <=> L-Glutamine + 2-Oxoglutarate + NADPH + H+ (R00114, EC 1.4.1.13). Catalysed by glutamate synthase (NADPH) large chain: gltB; glutamate synthase (NADPH) small chain: gltD.
L-Glutamate => L-Glutamine. ATP + L-Glutamate + Ammonia <=> ADP + Orthophosphate + L-Glutamine (R00253, EC 6.3.1.2). Catalysed by glutamine synthetase: glnA (XBW1_0291).
L-Glutamine => Ammonia + L-Glutamate. L-Glutamine + H2O <=> L-Glutamate + Ammonia (R00256, EC 3.5.1.2, 6.3.5.5). Catalysed by glutaminase: glsA (XBW1_3702); carbamoyl-phosphate synthase large subunit: carB (XBW1_1042); carbamoyl-phosphate synthase small subunit: carA (XBW1_1043).
L-Glutamine => Carbamoyl phosphate. 2 ATP + L-Glutamine + HCO3- + H2O <=> 2 ADP + Orthophosphate + L-Glutamate + Carbamoyl phosphate (R00575, EC 6.3.5.5). Catalysed by carbamoyl-phosphate synthase large subunit: carB; carbamoyl-phosphate synthase small subunit: carA.
2-Oxoglutaramate => 2-Oxoglutarate. 2-Oxoglutaramate + H2O <=> 2-Oxoglutarate + Ammonia (R00269, EC 3.5.1.3). Catalysed by omega-amidase: yafV (XBW1_3132).
L-Glutamine => D-Glucosamine 6-phosphate. L-Glutamine + D-Fructose 6-phosphate <=> L-Glutamate + D-Glucosamine 6-phosphate (R00768, EC 2.6.1.16). Catalysed by glutamine---fructose-6-phosphate transaminase (isomerizing): glmS (XBW1_0021).
L-Glutamine => 5-Phosphoribosylamine. 5-Phosphoribosylamine + Diphosphate + L-Glutamate <=> L-Glutamine + 5-Phospho-alpha-D-ribose 1-diphosphate + H2O (R01072, EC 2.4.2.14). Catalysed by amidophosphoribosyltransferase: purF (XBW1_3121).
(S)-1-Pyrroline-5-carboxylate <=> L-Glutamate. (S)-1-Pyrroline-5-carboxylate + NAD+ + 2 H2O <=> L-Glutamate + NADH + H+ (R00707, EC 1.2.1.88). Catalysed by RHH-type transcriptional regulator, proline utilization regulon repressor / proline dehydrogenase / delta 1-pyrroline-5-carboxylate dehydrogenase: putA (XBW1_2912).
(S)-1-Pyrroline-5-carboxylate <=> L-Glutamate. (S)-1-Pyrroline-5-carboxylate + NADP+ + 2 H2O <=> L-Glutamate + NADPH + H+ (R00708, EC 1.2.1.88). Catalysed by RHH-type transcriptional regulator, proline utilization regulon repressor / proline dehydrogenase / delta 1-pyrroline-5-carboxylate dehydrogenase: putA.
L-Alanine <=> Pyruvate. L-Alanine + 2-Oxoglutarate <=> Pyruvate + L-Glutamate (R00258, EC 2.6.1.2). Catalysed by alanine-synthesizing transaminase: yfbQ (XBW1_3156).
2-Oxosuccinamate => Oxaloacetate. 2-Oxosuccinamate + H2O <=> Oxaloacetate + Ammonia (R00348, EC 3.5.1.3). Catalysed by omega-amidase: yafV.
L-Aspartate <=> Oxaloacetate. L-Aspartate + 2-Oxoglutarate <=> Oxaloacetate + L-Glutamate (R00355, EC 2.6.1.1). Catalysed by aspartate aminotransferase: XBW1_mp0175; aspartate aminotransferase: aspC (XBW1_3285).
L-Aspartate => L-Asparagine. ATP + L-Aspartate + Ammonia <=> AMP + Diphosphate + L-Asparagine (R00483, EC 6.3.1.1). Catalysed by aspartate--ammonia ligase: asnA (XBW1_0037).
L-Asparagine => L-Aspartate. L-Asparagine + H2O <=> L-Aspartate + Ammonia (R00485, EC 3.5.1.1). Catalysed by L-asparaginase: ansA (XBW1_2240), ansB (XBW1_3329).
L-Aspartate => Fumarate. L-Aspartate <=> Fumarate + Ammonia (R00490, EC 4.3.1.1). Catalysed by aspartate ammonia-lyase: aspA (XBW1_1148).
L-Aspartate <=> D-Aspartate (R00491, EC 5.1.1.13). Catalysed by aspartate racemase: XBW1_0150, XBW1_4296.
L-Aspartate => N6-(1,2-Dicarboxyethyl)-AMP. GTP + IMP + L-Aspartate <=> GDP + Orthophosphate + N6-(1,2-Dicarboxyethyl)-AMP (R01135, EC 6.3.4.4). Catalysed by adenylosuccinate synthase: purA (XBW1_4455).
N6-(1,2-Dicarboxyethyl)-AMP => Fumarate. N6-(1,2-Dicarboxyethyl)-AMP <=> Fumarate + AMP (R01083, EC 4.3.2.2). Catalysed by adenylosuccinate lyase: purB (XBW1_2462).
L-Aspartate => N-Carbamoyl-L-aspartate. Carbamoyl phosphate + L-Aspartate <=> Orthophosphate + N-Carbamoyl-L-aspartate (R01397, EC 2.1.3.2). Catalysed by aspartate carbamoyltransferase catalytic subunit: pyrB (XBW1_4378); aspartate carbamoyltransferase regulatory subunit: pyrI (XBW1_4384).
L-Aspartate => N-(L-Arginino)succinate. ATP + L-Citrulline + L-Aspartate <=> AMP + Diphosphate + N-(L-Arginino)succinate (R01954, EC 6.3.4.5). Catalysed by argininosuccinate synthase: argG (XBW1_4619).
N-(L-Arginino)succinate => Fumarate. N-(L-Arginino)succinate <=> Fumarate + L-Arginine (R01086, EC 4.3.2.1). Catalysed by argininosuccinate lyase: argH (XBW1_4618).

Compounds on the reference map, across all species:
Ammonia; Pyruvate; L-Glutamate; 2-Oxoglutarate; Oxaloacetate; L-Alanine; Succinate; L-Aspartate; L-Glutamine; Fumarate; L-Asparagine; Citrate; Carbamoyl phosphate; Succinate semialdehyde; 4-Aminobutanoate; D-Glucosamine 6-phosphate; D-Aspartate; N-Carbamoyl-L-aspartate; 2-Oxoglutaramate; N-Acetyl-L-aspartate; 2-Oxosuccinamate; 5-Phosphoribosylamine; N-(L-Arginino)succinate; N6-(1,2-Dicarboxyethyl)-AMP; (S)-1-Pyrroline-5-carboxylate; N-Acetylaspartylglutamate; beta-Citryl-L-glutamate; N-Acetylaspartylglutamylglutamate

The pathway described above: Alanine, aspartate and glutamate metabolism - Xenorhabdus bovienii CS03
KEGG pathway xbv00250
Class: Metabolism > Amino acid metabolism

Related pathways:
Glycolysis / Gluconeogenesis; Citrate cycle (TCA cycle); Arginine biosynthesis; Purine metabolism; Pyrimidine metabolism; Glycine, serine and threonine metabolism; Monobactam biosynthesis; Lysine biosynthesis; Arginine and proline metabolism; Histidine metabolism; beta-Alanine metabolism; Cyanoamino acid metabolism; D-Amino acid metabolism; Glutathione metabolism; Amino sugar and nucleotide sugar metabolism; Pyruvate metabolism; Glyoxylate and dicarboxylate metabolism; Butanoate metabolism; C5-Branched dibasic acid metabolism; Nicotinate and nicotinamide metabolism; Pantothenate and CoA biosynthesis; Porphyrin metabolism; Nitrogen metabolism
